Cell wall organisation > sporopollenin > biosynthesis > hydroxyalkyl alpha-pyrone synthase
Brachypodium distachyon, MapMan bin assignment (PLAZA 5.0)

Identifier: 21.8.1.5
Parent bin: Cell wall organisation > sporopollenin > biosynthesis

Genes assigned to this bin (2):
- LOC100830237 (type III polyketide synthase B)
- LOC100822254 (type III polyketide synthase A)
